Organism: Halomicronema hongdechloris C2206, genome GCF_002075285.3 (Cyanobacteriota); 3 of 3 orthologous groups of one pathway present.

- ThrB, Homoserine kinase (COG0083; EC 2.7.1.39): XM38_RS15950 (WP_080813507.1, 310 aa)
  L-homoserine + ATP = O-phospho-L-homoserine + ADP + H(+)
- SrkA, Homoserine kinase (COG2334; EC 2.7.1.39): XM38_RS22775 (WP_080805510.1, 378 aa)
  L-homoserine + ATP = O-phospho-L-homoserine + ADP + H(+)
- ThrC, Threonine synthase (COG0498; EC 4.2.3.1): XM38_RS03700 (WP_080808839.1, 373 aa), XM38_RS15425 (WP_080804860.1, 436 aa)
  O-phospho-L-homoserine + H2O = L-threonine + phosphate

Pathway or system: Threonine biosynthesis.
